AGORA2 Solobacterium moorei DSM 22971: Tryptophan metabolism
Organism: Solobacterium moorei DSM 22971
4 reactions and 1 gene.

1. 5-Hydroxy-L-Tryptophan Decarboxy-Lyase, EC 4.1.1.28
   5-hydroxy-L-tryptophan + proton => Carbon dioxide + Serotonin  (cytosol)
   Genes: g.207281.CDS.721

2. 5-Hydroxykynurenamine Decarboxy-Lyase, EC 4.1.1.28
   5-hydroxykynurenine + proton => 5-Hydroxykynurenamine + Carbon dioxide  (cytosol)
   Genes: g.207281.CDS.721

3. Acetyl Coenzyme A C-Acetyltransferase, EC 2.3.1.9
   2 Acetyl-CoA <=> Acetoacetyl-CoA + Coenzyme A  (cytosol)

4. L-Tryptophan Decarboxy-Lyase, EC 4.1.1.28
   proton + L-tryptophan => Carbon dioxide + Tryptamine  (cytosol)
   Genes: g.207281.CDS.721